L-alanine degradation via dehydrogenase pathway in Microbacterium schleiferi

Class: Amino-acid degradation. Proteins placed by automatic annotation (unreviewed entries).

Sub-pathway: NH(3) and pyruvate from L-alanine
Step 1 of 1: alanine dehydrogenase (EC 1.4.1.1). Genes: ald (IT882_11490, A0A7S8RGS8)
  L-alanine + NAD(+) + H2O = pyruvate + NH4(+) + NADH + H(+) [RHEA:18405]
